AGORA2 Peptoniphilus duerdenii ATCC BAA 1640, a genome-scale metabolic model of Peptoniphilus duerdenii ATCC BAA 1640: subsystems with one or two reactions
Reactions are grouped by the subsystem they have in other AGORA2 strains.

1. 4-Nitrophenyl phosphate phosphohydrolase, EC 3.1.3.1, 3.1.3.2, 3.1.3.41
   4-nitrophenyl phosphate(2-) + Water => proton + hydrogenphosphate + 4-Hydroxynitrobenzene, p-Nitrophenol  (cytoplasm)
   Genes: HMPREF9225_RS04640
Subsystem: Aminobenzoate degradation

1. Alanyl Aminopeptidase (Cys-Gly), EC 3.4.11.1, 3.4.11.2, 3.4.11.23, 3.4.13.-, 3.4.13.18
   L-cysteinylglycine + Water => L-cysteine + Glycine  (cytoplasm)
   Genes: HMPREF9225_RS04210 or HMPREF9225_RS08980 or HMPREF9225_RS08660 or HMPREF9225_RS06720 or HMPREF9225_RS04525 or HMPREF9225_RS08810
2. Gamma-glutamyltransferase, EC 2.3.2.2
   L-cysteinylglycine + L-glutamate => Reduced glutathione + Water  (cytoplasm)
Subsystem: Glutathione metabolism

1. Coproporphyrinogen Oxidase (O2 Required), EC 1.3.3.3
   Coproporphyrinogen III + 2 proton + O2 => 2 Carbon dioxide + 2 Water + Protoporphyrinogen IX  (cytoplasm)
   Genes: HMPREF9225_RS04260
Subsystem: Heme synthesis

1. cytochrome oxidase bd (ubiquinol-8: 2 protons), EC 1.10.3.14
   2 proton [cytoplasm] + 0.5 O2 [cytoplasm] + Ubiquinol-8 [cytoplasm] => Water [cytoplasm] + 2 proton [extracellular] + Ubiquinone-8 [cytoplasm]
   Genes: unknown gene and (HMPREF9225_RS06620 or HMPREF9225_RS02470 or HMPREF9225_RS02505 or HMPREF9225_RS02355) and unknown gene and (HMPREF9225_RS06510 or HMPREF9225_RS02475 or HMPREF9225_RS02510 or HMPREF9225_RS02780 or HMPREF9225_RS02360 or HMPREF9225_RS05555 or HMPREF9225_RS02525) and unknown genes
Subsystem: Respiration

1. Cytidine Deaminase (Gemcitabine)
   Gemcitabine + Water + proton => 2,2-Difluorodeoxyuridine + Ammonium  (cytoplasm)
   Genes: 862517.3.793.peg
Subsystem: Drug metabolism

1. Ferredoxin--nitrite reductase, irreversible
   6 Reduced ferredoxin + 4 proton + 2 Nitrite => 6 Oxidized ferredoxin + 4 Water + 2 Ammonium  (cytoplasm)
Subsystem: Nitrogen metabolism

1. 4-alpha-D-glucosyltransferase (dephosphorylating), irreversible, EC 2.7.7.33
   Maltose + 2 hydrogenphosphate => 2 D-Glucose 1-phosphate + Water  (cytoplasm)
Subsystem: Starch and sucrose metabolism

1. Glucosyltransferase IV, reversible, EC 2.4.1.-
   hydrogenphosphate + Sucrose <=> D-Fructose + D-Glucose 1-phosphate  (cytoplasm)
Subsystem: Lipopolysaccharide biosynthesis

1. Glutamyl-tRNA synthetase, EC 6.1.1.17
   ATP + L-glutamate + tRNA (Glu) => AMP + L-Glutamyl-tRNA(Glu) + Diphosphate  (cytoplasm)
   Genes: HMPREF9225_RS00530
Subsystem: tRNA Charging

1. isochorismatase, EC 3.3.2.1
   Water + Isochorismate => 2,3-Dihydro-2,3-dihydroxybenzoate + Pyruvate  (cytoplasm)
   Genes: HMPREF9225_RS01455 or HMPREF9225_RS08525
Subsystem: Biosynthesis of siderophore group nonribosomal peptides

1. Isopentenyl-Diphosphate D-Isomerase, EC 5.3.3.2
   Isopentenyl diphosphate <=> Dimethylallyl diphosphate  (cytoplasm)
   Genes: HMPREF9225_RS00555
Subsystem: Squalene and cholesterol synthesis

1. b-galactosidase, EC 3.2.1.23
   Water + Lactose => D-Galactose + D-glucose  (cytoplasm)
   Genes: HMPREF9225_RS08760
Subsystem: Galactose metabolism

1. Inorganic Diphosphatase, EC 3.6.1.1
   Water + Diphosphate => proton + 2 hydrogenphosphate  (cytoplasm)
   Genes: HMPREF9225_RS07690
Subsystem: Oxidative phosphorylation

1. sorbitol-6-phosphate dehydrogenase, EC 1.1.1.140
   Nicotinamide adenine dinucleotide + D-Sorbitol 6-phosphate <=> D-Fructose 6-phosphate + proton + Nicotinamide adenine dinucleotide - reduced  (cytoplasm)
   Genes: HMPREF9225_RS06735
Subsystem: Fructose and mannose metabolism

1. Selenophosphate Synthase, EC 2.7.9.3
   ATP + Water + Selenide => AMP + hydrogenphosphate + Selenophosphate  (cytoplasm)
   Genes: HMPREF9225_RS01255
Subsystem: Selenoamino acid metabolism

1. hydrogen peroxide reductase (thioredoxin), EC 1.11.1.7
   Hydrogen peroxide + Reduced thioredoxin => 2 Water + Oxidized thioredoxin  (cytoplasm)
   Genes: HMPREF9225_RS00170
Subsystem: ROS detoxification

1. Peptide-methionine thioredoxin-disulfide S-oxidoreductase
   Water + Peptide-L-methionine + Oxidized thioredoxin <=> Peptide-L-methionine (R)-S-oxide + Reduced thioredoxin  (cytoplasm)
   Genes: HMPREF9225_RS04520 or HMPREF9225_RS01690 or HMPREF9225_RS05125
Subsystem: Others

1. Thioredoxin reductase (EC 1.8.1.9)
   proton + Nicotinamide adenine dinucleotide phosphate - reduced + Oxidized thioredoxin <=> Nicotinamide adenine dinucleotide phosphate + Reduced thioredoxin  (cytoplasm)
   Genes: HMPREF9225_RS00540 or HMPREF9225_RS04615 or HMPREF9225_RS00175
Subsystem: Sulfur metabolism

1. Tyrosine Transaminase, EC 2.6.1.1, 2.6.1.5, 2.6.1.57, 2.6.1.9
   2-Oxoglutarate + L-tyrosine <=> 3-(4-hydroxyphenyl)pyruvate + L-glutamate  (cytoplasm)
   Genes: HMPREF9225_RS03340
Subsystem: Tyrosine metabolism